One subsystem of EMBL GEMs Streptomyces collinus Tu 365, a genome-scale metabolic model of Streptomyces collinus Tu 365: 139 reactions and 83 genes.
The model file names no subsystems; reactions are grouped by the subsystem or pathway that their identifiers have in BiGG, VMH, KEGG or MetaCyc, so a group may be only a fragment of its pathway.

1. 1,2 diacylglycerol transport via flipping (periplasm to cytoplasm, n-C12:0)
   1,2-Diacyl-sn-glycerol (didodecanoyl, n-C12:0) [periplasm] → 1,2-Diacyl-sn-glycerol (didodecanoyl, n-C12:0) [cytosol]

2. 1,2 diacylglycerol transport via flipping (periplasm to cytoplasm, n-C14:0)
   1,2-Diacyl-sn-glycerol (ditetradecanoyl, n-C14:0) [periplasm] → 1,2-Diacyl-sn-glycerol (ditetradecanoyl, n-C14:0) [cytosol]

3. 1,2 diacylglycerol transport via flipping (periplasm to cytoplasm, n-C14:1)
   1,2-Diacyl-sn-glycerol (ditetradec-7-enoyl, n-C14:1) [periplasm] → 1,2-Diacyl-sn-glycerol (ditetradec-7-enoyl, n-C14:1) [cytosol]

4. 1,2 diacylglycerol transport via flipping (periplasm to cytoplasm, n-C16:1)
   1,2-Diacyl-sn-glycerol (dihexadec-9-enoyl, n-C16:1) [periplasm] → 1,2-Diacyl-sn-glycerol (dihexadec-9-enoyl, n-C16:1) [cytosol]

5. 1,2 diacylglycerol transport via flipping (periplasm to cytoplasm, n-C18:0)
   1,2-Diacyl-sn-glycerol (dioctadecanoyl, n-C18:0) [periplasm] → 1,2-Diacyl-sn-glycerol (dioctadecanoyl, n-C18:0) [cytosol]

6. 2-Acyl-sn-glycero-3-phosphoethanolamine (n-C12:0) transporter via facilitated diffusion (periplasm)
   2-Acyl-sn-glycero-3-phosphoethanolamine (n-C12:0) [periplasm] → 2-Acyl-sn-glycero-3-phosphoethanolamine (n-C12:0) [cytosol]

7. 2-Acyl-sn-glycero-3-phosphoethanolamine (n-C14:0) transporter via facilitated diffusion (periplasm)
   2-Acyl-sn-glycero-3-phosphoethanolamine (n-C14:0) [periplasm] → 2-Acyl-sn-glycero-3-phosphoethanolamine (n-C14:0) [cytosol]

8. 2-Acyl-sn-glycero-3-phosphoethanolamine (n-C14:1) transporter via facilitated diffusion (periplasm)
   2-Acyl-sn-glycero-3-phosphoethanolamine (n-C14:1) [periplasm] → 2-Acyl-sn-glycero-3-phosphoethanolamine (n-C14:1) [cytosol]

9. 2-Acyl-sn-glycero-3-phosphoethanolamine (n-C16:0) transporter via facilitated diffusion (periplasm)
   2-Acyl-sn-glycero-3-phosphoethanolamine (n-C16:0) [periplasm] → 2-Acyl-sn-glycero-3-phosphoethanolamine (n-C16:0) [cytosol]

10. 2-Acyl-sn-glycero-3-phosphoethanolamine (n-C16:1) transporter via facilitated diffusion (periplasm)
   2-Acyl-sn-glycero-3-phosphoethanolamine (n-C16:1) [periplasm] → 2-Acyl-sn-glycero-3-phosphoethanolamine (n-C16:1) [cytosol]

11. 2-Acyl-sn-glycero-3-phosphoethanolamine (n-C18:0) transporter via facilitated diffusion (periplasm)
   2-Acyl-sn-glycero-3-phosphoethanolamine (n-C18:0) [periplasm] → 2-Acyl-sn-glycero-3-phosphoethanolamine (n-C18:0) [cytosol]

12. 2-Acyl-sn-glycero-3-phosphoethanolamine (n-C18:1) transporter via facilitated diffusion (periplasm)
   2-Acyl-sn-glycero-3-phosphoethanolamine (n-C18:1) [periplasm] → 2-Acyl-sn-glycero-3-phosphoethanolamine (n-C18:1) [cytosol]

13. 2-Acyl-sn-glycero-3-phosphoglycerol (n-C12:0) transporter via facilitated diffusion (periplasm)
   2-Acyl-sn-glycero-3-phosphoglycerol (n-C12:0) [periplasm] → 2-Acyl-sn-glycero-3-phosphoglycerol (n-C12:0) [cytosol]

14. 2-Acyl-sn-glycero-3-phosphoglycerol (n-C14:0) transporter via facilitated diffusion (periplasm)
   2-Acyl-sn-glycero-3-phosphoglycerol (n-C14:0) [periplasm] → 2-Acyl-sn-glycero-3-phosphoglycerol (n-C14:0) [cytosol]

15. 2-Acyl-sn-glycero-3-phosphoglycerol (n-C14:1) transporter via facilitated diffusion (periplasm)
   2-Acyl-sn-glycero-3-phosphoglycerol (n-C14:1) [periplasm] → 2-Acyl-sn-glycero-3-phosphoglycerol (n-C14:1) [cytosol]

16. 2-Acyl-sn-glycero-3-phosphoglycerol (n-C18:0) transporter via facilitated diffusion (periplasm)
   2-Acyl-sn-glycero-3-phosphoglycerol (n-C18:0) [periplasm] → 2-Acyl-sn-glycero-3-phosphoglycerol (n-C18:0) [cytosol]

17. 2-Acyl-sn-glycero-3-phosphoglycerol (n-C18:1) transporter via facilitated diffusion (periplasm)
   2-Acyl-sn-glycero-3-phosphoglycerol (n-C18:1) [periplasm] → 2-Acyl-sn-glycero-3-phosphoglycerol (n-C18:1) [cytosol]

18. 2DHGLCNkt tpp
   H+ [periplasm] + 2-Dehydro-D-gluconate [periplasm] → H+ [cytosol] + 2-Dehydro-D-gluconate [cytosol]

19. 3,4DHBZ1t LPAREN pp RPAREN
   H+ [periplasm] + 3,4-Dihydroxybenzoate [periplasm] ⇌ H+ [cytosol] + 3,4-Dihydroxybenzoate [cytosol]
   Genes: WP_020942406.1

20. 4-hydroxybenzoaldehyde transport in via proton symport  (periplasm)
   H+ [periplasm] + 4-Hydroxybenzaldehyde [periplasm] → H+ [cytosol] + 4-Hydroxybenzaldehyde [cytosol]

21. 4 hydroxyphenylacetate transport in via proton symport periplasm
   H+ [periplasm] + 4-Hydroxyphenylacetate [periplasm] → H+ [cytosol] + 4-Hydroxyphenylacetate [cytosol]
   Genes: WP_078614834.1

22. Adenine transport via proton symport (reversible) (periplasm)
   Adenine [periplasm] + H+ [periplasm] ⇌ Adenine [cytosol] + H+ [cytosol]
   Genes: WP_020940740.1

23. Adenosine transport in via proton symport (periplasm)
   Adenosine [periplasm] + H+ [periplasm] ⇌ Adenosine [cytosol] + H+ [cytosol]

24. D-alanyl-D-alanine (DalaDala) transport via ABC system (periplasm)
   ATP [cytosol] + H2O [cytosol] + D-Alanyl-D-alanine [periplasm] → ADP [cytosol] + D-Alanyl-D-alanine [cytosol] + H+ [cytosol] + Phosphate [cytosol]
   Genes: (WP_020939875.1 and WP_020942050.1 and WP_020942052.1 and WP_020942056.1 and WP_020942057.1) or (WP_020939875.1 and WP_020942050.1 and WP_020942056.1 and WP_020942057.1 and WP_020942365.1)

25. L-alanine transport in via proton symport (periplasm)
   L-Alanine [periplasm] + H+ [periplasm] → L-Alanine [cytosol] + H+ [cytosol]
   Genes: WP_020940335.1

26. L-arabinose transport via proton antiport (periplasm)
   L-Arabinose [cytosol] + H+ [periplasm] → H+ [cytosol] + L-Arabinose [periplasm]
   Genes: WP_020941073.1

27. L-asparagine reversible transport via proton symport (periplasm)
   L-Asparagine [periplasm] + H+ [periplasm] ⇌ L-Asparagine [cytosol] + H+ [cytosol]
   Genes: WP_043476763.1

28. Arsenite efflux via ATP hydrolysis (periplasm), EC 3.6.3.16
   Arsenite [cytosol] + ATP [cytosol] + H2O [cytosol] → ADP [cytosol] + H+ [cytosol] + Phosphate [cytosol] + Arsenite [periplasm]
   Genes: WP_020943723.1

29. Arsenate reversible transport via symport (periplasm)
   H+ [periplasm] + Arsenate [periplasm] ⇌ Arsenate [cytosol] + H+ [cytosol]
   Genes: WP_020940902.1

30. Beta-alanine transport in via proton symport (periplasm)
   Beta-Alanine [periplasm] + H+ [periplasm] → Beta-Alanine [cytosol] + H+ [cytosol]
   Genes: WP_020940335.1

31. Butanesulfonate transport via ABC system (periplasm)
   ATP [cytosol] + H2O [cytosol] + Butanesulfonate [periplasm] → ADP [cytosol] + Butanesulfonate [cytosol] + H+ [cytosol] + Phosphate [cytosol]
   Genes: (WP_020940082.1 and WP_020943549.1 and WP_020943551.1) or (WP_020942952.1 and WP_020942953.1 and WP_020942954.1)

32. Calcium transport via ABC system (periplasm), EC 3.6.3.8
   ATP [cytosol] + H2O [cytosol] + Calcium [periplasm] → ADP [cytosol] + Calcium [cytosol] + H+ [cytosol] + Phosphate [cytosol]
   Genes: WP_020940742.1 or WP_020943031.1

33. Cellobiose transport via PEPPyr PTS
   Phosphoenolpyruvate [cytosol] + Cellobiose [extracellular space] → Pyruvate [cytosol] + 6pgg c [cytosol]

34. L-Cysteinylglycine (Cys-Gly) transport via ABC system (periplasm)
   ATP [cytosol] + H2O [cytosol] + Cys-Gly [periplasm] → ADP [cytosol] + Cys-Gly [cytosol] + H+ [cytosol] + Phosphate [cytosol]
   Genes: (WP_020939875.1 and WP_020942050.1 and WP_020942052.1 and WP_020942056.1 and WP_020942057.1) or (WP_020939875.1 and WP_020942050.1 and WP_020942056.1 and WP_020942057.1 and WP_020942365.1)

35. CO2 transporter via diffusion (periplasm)
   CO2 [periplasm] ⇌ CO2 [cytosol]
   Genes: none (spontaneous)

36. D-carnitine outward transport (H+ antiport)
   D-Carnitine [periplasm] + H+ [periplasm] ⇌ D-Carnitine [cytosol] + H+ [cytosol]
   Genes: WP_020939746.1

37. L-carnitine outward transport (H+ antiport)
   L-Carnitine [periplasm] + H+ [periplasm] ⇌ L-Carnitine [cytosol] + H+ [cytosol]
   Genes: WP_020939746.1

38. Crotonobetaine transport via ABC system (periplasm)
   ATP [cytosol] + H2O [cytosol] + Crotonobetaine [periplasm] → ADP [cytosol] + Crotonobetaine [cytosol] + H+ [cytosol] + Phosphate [cytosol]

39. Cronobetaine outward transport (H+ antiport)
   Crotonobetaine [periplasm] + H+ [periplasm] ⇌ Crotonobetaine [cytosol] + H+ [cytosol]
   Genes: WP_020939746.1

40. Cytidine transport in via proton symport (periplasm)
   Cytidine [periplasm] + H+ [periplasm] ⇌ Cytidine [cytosol] + H+ [cytosol]

41. D-alanine transport in via proton symport (periplasm)
   D-Alanine [periplasm] + H+ [periplasm] → D-Alanine [cytosol] + H+ [cytosol]
   Genes: WP_020940335.1

42. D-arabinose transport via proton antiport (periplasm)
   H+ [periplasm] + D Arabinose [cytosol] → H+ [cytosol] + D Arabinose [periplasm]
   Genes: WP_020939332.1 or WP_020941073.1

43. D-serine transport in via proton symport (periplasm)
   H+ [periplasm] + D-Serine [periplasm] → H+ [cytosol] + D-Serine [cytosol]
   Genes: WP_020940335.1

44. Ethanesulfonate transport via ABC system (periplasm)
   ATP [cytosol] + H2O [cytosol] + Ethanesulfonate [periplasm] → ADP [cytosol] + Ethanesulfonate [cytosol] + H+ [cytosol] + Phosphate [cytosol]
   Genes: (WP_020940082.1 and WP_020943549.1 and WP_020943551.1) or (WP_020942952.1 and WP_020942953.1 and WP_020942954.1)

45. Ethanol reversible transport via diffusion (periplasm)
   Ethanol [periplasm] ⇌ Ethanol [cytosol]
   Genes: none (spontaneous)

46. Fatty-acid--CoA ligase (isobutanoate transport via vectoral Co-A coupling)
   ATP [cytosol] + Coenzyme A [cytosol] + H+ [periplasm] + Isobutyrate [periplasm] → AMP [cytosol] + H+ [cytosol] + Diphosphate [cytosol] + Isobutyryl-CoA [cytosol]
   Genes: WP_020939981.1

47. Fatty-acid--CoA ligase (butanoate transport via vectoral Co-A coupling)
   ATP [cytosol] + Coenzyme A [cytosol] + Butyrate (n-C4:0) [periplasm] + H+ [periplasm] → AMP [cytosol] + Butanoyl-CoA [cytosol] + H+ [cytosol] + Diphosphate [cytosol]
   Genes: WP_020939981.1

48. Fatty-acid--CoA ligase (isovalerate transport via vectoral Co-A coupling)
   ATP [cytosol] + Coenzyme A [cytosol] + H+ [periplasm] + 3-Methylbutanoic acid [periplasm] → AMP [cytosol] + H+ [cytosol] + Diphosphate [cytosol] + Isovaleryl-CoA [cytosol]
   Genes: WP_020939981.1

49. Iron (II) transport via ABC system (GTP) (periplasm)
   GTP [cytosol] + H2O [cytosol] + Fe2+ [periplasm] → Fe2+ [cytosol] + GDP [cytosol] + H+ [cytosol] + Phosphate [cytosol]
   Genes: WP_020940019.1

50. Iron (III) transport via ABC system (GTP) (periplasm)
   GTP [cytosol] + H2O [cytosol] + Fe3+ [periplasm] → Fe3+ [cytosol] + GDP [cytosol] + H+ [cytosol] + Phosphate [cytosol]
   Genes: WP_020940019.1

51. Enterochelin transport2 via ABC system periplasm
   ATP [cytosol] + Enterochelin [cytosol] + H2O [cytosol] → ADP [cytosol] + H+ [cytosol] + Phosphate [cytosol] + Enterochelin [periplasm]
   Genes: WP_020940207.1 or WP_020942340.1

52. Enterochelin transport (secretion)
   Enterochelin [cytosol] + H+ [periplasm] → H+ [cytosol] + Enterochelin [periplasm]
   Genes: WP_020938155.1

53. Sn-glycerol-3-phosphoethanolamine transport via ABC system (periplasm)
   ATP [cytosol] + H2O [cytosol] + Sn-Glycero-3-phosphoethanolamine [periplasm] → ADP [cytosol] + Sn-Glycero-3-phosphoethanolamine [cytosol] + H+ [cytosol] + Phosphate [cytosol]
   Genes: WP_020939075.1 and WP_020943573.1 and WP_043478318.1 and WP_043479404.1

54. Sn-glycerol-3-phosphoglycerol transport via ABC system (periplasm)
   ATP [cytosol] + H2O [cytosol] + Glycerophosphoglycerol [periplasm] → ADP [cytosol] + Glycerophosphoglycerol [cytosol] + H+ [cytosol] + Phosphate [cytosol]
   Genes: WP_020939075.1 and WP_020943573.1 and WP_043478318.1 and WP_043479404.1

55. D-galactose transport in via proton symport (periplasm)
   D-Galactose [periplasm] + H+ [periplasm] → D-Galactose [cytosol] + H+ [cytosol]
   Genes: WP_020943453.1

56. D-galacturonate transport via proton symport, reversible (periplasm)
   D-Galacturonate [periplasm] + H+ [periplasm] ⇌ D-Galacturonate [cytosol] + H+ [cytosol]
   Genes: WP_043474529.1

57. D-gluconate transport via proton symport, reversible (periplasm)
   D-Gluconate [periplasm] + H+ [periplasm] ⇌ D-Gluconate [cytosol] + H+ [cytosol]
   Genes: WP_020939039.1

58. D-glucose transport in via proton symport (periplasm)
   D-Glucose [periplasm] + H+ [periplasm] → D-Glucose [cytosol] + H+ [cytosol]
   Genes: WP_020942471.1 or WP_020943453.1

59. D-glucuronate transport via proton symport, reversible (periplasm)
   D-Glucuronate [periplasm] + H+ [periplasm] ⇌ D-Glucuronate [cytosol] + H+ [cytosol]
   Genes: WP_043474529.1

60. Glycine betaine transport via proton symport (periplasm)
   Glycine betaine [periplasm] + H+ [periplasm] → Glycine betaine [cytosol] + H+ [cytosol]
   Genes: WP_020939746.1

61. Sn-Glycerol 3-phosphate transport via ABC system (periplasm), EC 3.6.3.20
   ATP [cytosol] + H2O [cytosol] + Glycerol 3-phosphate [periplasm] → ADP [cytosol] + Glycerol 3-phosphate [cytosol] + H+ [cytosol] + Phosphate [cytosol]
   Genes: WP_020939075.1 and WP_020943573.1 and WP_043478318.1 and WP_043479404.1

62. Glycerol transport via channel (periplasm)
   Glycerol [cytosol] ⇌ Glycerol [periplasm]
   Genes: WP_020941209.1 (can also be spontaneous)

63. Glycine transport in via proton symport (periplasm)
   Glycine [periplasm] + H+ [periplasm] → Glycine [cytosol] + H+ [cytosol]
   Genes: WP_020940335.1

64. Guanosine transport in via proton symport (periplasm)
   Guanosine [periplasm] + H+ [periplasm] → Guanosine [cytosol] + H+ [cytosol]

65. Guanine transport in via proton symport (periplasm)
   Guanine [periplasm] + H+ [periplasm] → Guanine [cytosol] + H+ [cytosol]
   Genes: WP_020940740.1

66. H2O transport via diffusion (periplasm)
   H2O [periplasm] ⇌ H2O [cytosol]
   Genes: none (spontaneous)

67. 3-hydroxycinnamic acid transport via proton symport, reversible (periplasm)
   3-hydroxycinnamic acid [periplasm] + H+ [periplasm] ⇌ 3-hydroxycinnamic acid [cytosol] + H+ [cytosol]
   Genes: WP_020939861.1 or WP_020939913.1 or WP_020943802.1

68. Hexanoate transport via proton symport, reversible (periplasm)
   H+ [periplasm] + Hexanoate (n-C6:0) [periplasm] ⇌ H+ [cytosol] + Hexanoate (n-C6:0) [cytosol]

69. L-histidine transport via ABC system (periplasm), EC 3.6.3.21
   ATP [cytosol] + H2O [cytosol] + L-Histidine [periplasm] → ADP [cytosol] + H+ [cytosol] + L-Histidine [cytosol] + Phosphate [cytosol]
   Genes: WP_020942193.1 and WP_052352183.1

70. Hypoxanthine transport in via proton symport (periplasm)
   H+ [periplasm] + Hypoxanthine [periplasm] → H+ [cytosol] + Hypoxanthine [cytosol]
   Genes: WP_020940740.1

71. Na+/myo-inositol symporter (periplasm)
   Myo-Inositol [periplasm] + Sodium [periplasm] → Myo-Inositol [cytosol] + Sodium [cytosol]
   Genes: WP_020940543.1

72. Inosine transport in via proton symport (periplasm)
   H+ [periplasm] + Inosine [periplasm] ⇌ H+ [cytosol] + Inosine [cytosol]

73. Isethionate transport via ABC system (periplasm)
   ATP [cytosol] + H2O [cytosol] + Isethionic acid [periplasm] → ADP [cytosol] + H+ [cytosol] + Isethionic acid [cytosol] + Phosphate [cytosol]
   Genes: (WP_020940082.1 and WP_020943549.1 and WP_020943551.1) or (WP_020942952.1 and WP_020942953.1 and WP_020942954.1)

74. KDO(2)-lipid IV A transport via ABC system (periplasm)
   ATP [cytosol] + H2O [cytosol] + KDO(2)-lipid IV(A) [cytosol] → ADP [cytosol] + H+ [cytosol] + Phosphate [cytosol] + KDO(2)-lipid IV(A) [periplasm]
   Genes: WP_020938932.1

75. Lactose transport via proton aniport (periplasm)
   Lactose [cytosol] + H+ [periplasm] → H+ [cytosol] + Lactose [periplasm]
   Genes: WP_020941073.1

76. Methanol reversible transport via diffusion (periplasm)
   Methanol [periplasm] ⇌ Methanol [cytosol]
   Genes: none (spontaneous)

77. Methanesulfonate transport via ABC system (periplasm)
   ATP [cytosol] + H2O [cytosol] + Methanesulfonate [periplasm] → ADP [cytosol] + H+ [cytosol] + Methanesulfonate [cytosol] + Phosphate [cytosol]
   Genes: (WP_020940082.1 and WP_020943549.1 and WP_020943551.1) or (WP_020942952.1 and WP_020942953.1 and WP_020942954.1)

78. Oxalate:Formate antiporter (periplasm)
   Formate [cytosol] + Oxalate [periplasm] ⇌ Oxalate [cytosol] + Formate [periplasm]

79. Phosphatidate transport via ABC system (n-C12:0, periplasm)
   ATP [cytosol] + H2O [cytosol] + 1,2-didodecanoyl-sn-glycerol 3-phosphate [cytosol] → ADP [cytosol] + H+ [cytosol] + Phosphate [cytosol] + 1,2-didodecanoyl-sn-glycerol 3-phosphate [periplasm]
   Genes: WP_020938932.1

80. Phosphatidate transport via ABC system (n-C14:0, periplasm)
   ATP [cytosol] + H2O [cytosol] + 1,2-ditetradecanoyl-sn-glycerol 3-phosphate [cytosol] → ADP [cytosol] + H+ [cytosol] + Phosphate [cytosol] + 1,2-ditetradecanoyl-sn-glycerol 3-phosphate [periplasm]
   Genes: WP_020938932.1

81. Phosphatidate transport via ABC system (n-C14:1, periplasm)
   ATP [cytosol] + H2O [cytosol] + 1,2-ditetradec-7-enoyl-sn-glycerol 3-phosphate [cytosol] → ADP [cytosol] + H+ [cytosol] + Phosphate [cytosol] + 1,2-ditetradec-7-enoyl-sn-glycerol 3-phosphate [periplasm]
   Genes: WP_020938932.1

82. Phosphatidate transport via ABC system (n-C16:0, periplasm)
   ATP [cytosol] + H2O [cytosol] + 1,2-dihexadecanoyl-sn-glycerol 3-phosphate [cytosol] → ADP [cytosol] + H+ [cytosol] + Phosphate [cytosol] + 1,2-dihexadecanoyl-sn-glycerol 3-phosphate [periplasm]
   Genes: WP_020938932.1

83. Phosphatidate transport via ABC system (n-C16:1, periplasm)
   ATP [cytosol] + H2O [cytosol] + 1,2-dihexadec-9-enoyl-sn-glycerol 3-phosphate [cytosol] → ADP [cytosol] + H+ [cytosol] + Phosphate [cytosol] + 1,2-dihexadec-9-enoyl-sn-glycerol 3-phosphate [periplasm]
   Genes: WP_020938932.1

84. Phosphatidate transport via ABC system (n-C18:0, periplasm)
   ATP [cytosol] + H2O [cytosol] + 1,2-dioctadecanoyl-sn-glycerol 3-phosphate [cytosol] → ADP [cytosol] + H+ [cytosol] + Phosphate [cytosol] + 1,2-dioctadecanoyl-sn-glycerol 3-phosphate [periplasm]
   Genes: WP_020938932.1

85. Phosphatidate transport via ABC system (n-C18:1, periplasm)
   ATP [cytosol] + H2O [cytosol] + 1,2-dioctadec-11-enoyl-sn-glycerol 3-phosphate [cytosol] → ADP [cytosol] + H+ [cytosol] + Phosphate [cytosol] + 1,2-dioctadec-11-enoyl-sn-glycerol 3-phosphate [periplasm]
   Genes: WP_020938932.1

86. Phenylacetic acid transport via sodium symport MSF
   Sodium [periplasm] + Phenylacetic acid [periplasm] ⇌ Sodium [cytosol] + Phenylacetic acid [cytosol]

87. Phosphatidylethanolamine transport via ABC system (n-C12:0, periplasm)
   ATP [cytosol] + H2O [cytosol] + Phosphatidylethanolamine (didodecanoyl, n-C12:0) [cytosol] → ADP [cytosol] + H+ [cytosol] + Phosphate [cytosol] + Phosphatidylethanolamine (didodecanoyl, n-C12:0) [periplasm]
   Genes: WP_020938932.1

88. Phosphatidylethanolamine transport via ABC system (n-C14:0, periplasm)
   ATP [cytosol] + H2O [cytosol] + Phosphatidylethanolamine (ditetradecanoyl, n-C14:0) [cytosol] → ADP [cytosol] + H+ [cytosol] + Phosphate [cytosol] + Phosphatidylethanolamine (ditetradecanoyl, n-C14:0) [periplasm]
   Genes: WP_020938932.1

89. Phosphatidylethanolamine transport via ABC system (n-C14:1, periplasm)
   ATP [cytosol] + H2O [cytosol] + Phosphatidylethanolamine (ditetradec-7-enoyl, n-C14:1) [cytosol] → ADP [cytosol] + H+ [cytosol] + Phosphate [cytosol] + Phosphatidylethanolamine (ditetradec-7-enoyl, n-C14:1) [periplasm]
   Genes: WP_020938932.1

90. Phosphatidylethanolamine transport via ABC system (n-C16:0, periplasm)
   ATP [cytosol] + H2O [cytosol] + Phosphatidylethanolamine (dihexadecanoyl, n-C16:0) [cytosol] → ADP [cytosol] + H+ [cytosol] + Phosphate [cytosol] + Phosphatidylethanolamine (dihexadecanoyl, n-C16:0) [periplasm]
   Genes: WP_020938932.1

91. Phosphatidylethanolamine transport via ABC system (n-C16:1, periplasm)
   ATP [cytosol] + H2O [cytosol] + Phosphatidylethanolamine (dihexadec-9enoyl, n-C16:1) [cytosol] → ADP [cytosol] + H+ [cytosol] + Phosphate [cytosol] + Phosphatidylethanolamine (dihexadec-9enoyl, n-C16:1) [periplasm]
   Genes: WP_020938932.1

92. Phosphatidylethanolamine transport via ABC system (n-C18:0, periplasm)
   ATP [cytosol] + H2O [cytosol] + Phosphatidylethanolamine (dioctadecanoyl, n-C18:0) [cytosol] → ADP [cytosol] + H+ [cytosol] + Phosphate [cytosol] + Phosphatidylethanolamine (dioctadecanoyl, n-C18:0) [periplasm]
   Genes: WP_020938932.1

93. Phosphatidylethanolamine transport via ABC system (n-C18:1, periplasm)
   ATP [cytosol] + H2O [cytosol] + Phosphatidylethanolamine (dioctadec-11-enoyl, n-C18:1) [cytosol] → ADP [cytosol] + H+ [cytosol] + Phosphate [cytosol] + Phosphatidylethanolamine (dioctadec-11-enoyl, n-C18:1) [periplasm]
   Genes: WP_020938932.1

94. Phosphatidylglycerol transport via ABC system (n-C12:0, periplasm)
   ATP [cytosol] + H2O [cytosol] + Phosphatidylglycerol (didodecanoyl, n-C12:0) [cytosol] → ADP [cytosol] + H+ [cytosol] + Phosphate [cytosol] + Phosphatidylglycerol (didodecanoyl, n-C12:0) [periplasm]
   Genes: WP_020938932.1

95. Phosphatidylglycerol transport via ABC system (n-C14:0, periplasm)
   ATP [cytosol] + H2O [cytosol] + Phosphatidylglycerol (ditetradecanoyl, n-C14:0) [cytosol] → ADP [cytosol] + H+ [cytosol] + Phosphate [cytosol] + Phosphatidylglycerol (ditetradecanoyl, n-C14:0) [periplasm]
   Genes: WP_020938932.1

96. Phosphatidylglycerol transport via ABC system (n-C14:1, periplasm)
   ATP [cytosol] + H2O [cytosol] + Phosphatidylglycerol (ditetradec-7-enoyl, n-C14:1) [cytosol] → ADP [cytosol] + H+ [cytosol] + Phosphate [cytosol] + Phosphatidylglycerol (ditetradec-7-enoyl, n-C14:1) [periplasm]
   Genes: WP_020938932.1

97. Phosphatidylglycerol transport via ABC system (n-C16:0, periplasm)
   ATP [cytosol] + H2O [cytosol] + Phosphatidylglycerol (dihexadecanoyl, n-C16:0) [cytosol] → ADP [cytosol] + H+ [cytosol] + Phosphate [cytosol] + Phosphatidylglycerol (dihexadecanoyl, n-C16:0) [periplasm]
   Genes: WP_020938932.1

98. Phosphatidylglycerol transport via ABC system (n-C16:1, periplasm)
   ATP [cytosol] + H2O [cytosol] + Phosphatidylglycerol (dihexadec-9-enoyl, n-C16:1) [cytosol] → ADP [cytosol] + H+ [cytosol] + Phosphate [cytosol] + Phosphatidylglycerol (dihexadec-9-enoyl, n-C16:1) [periplasm]
   Genes: WP_020938932.1

99. Phosphatidylglycerol transport via ABC system (n-C18:0, periplasm)
   ATP [cytosol] + H2O [cytosol] + Phosphatidylglycerol (dioctadecanoyl, n-C18:0) [cytosol] → ADP [cytosol] + H+ [cytosol] + Phosphate [cytosol] + Phosphatidylglycerol (dioctadecanoyl, n-C18:0) [periplasm]
   Genes: WP_020938932.1

100. Phosphatidylglycerol transport via ABC system (n-C18:1, periplasm)
   ATP [cytosol] + H2O [cytosol] + Phosphatidylglycerol (dioctadec-11-enoyl, n-C18:1) [cytosol] → ADP [cytosol] + H+ [cytosol] + Phosphate [cytosol] + Phosphatidylglycerol (dioctadec-11-enoyl, n-C18:1) [periplasm]
   Genes: WP_020938932.1

101. Phosphatidylglycerophosphate transport via ABC system (n-C16:0, periplasm)
   ATP [cytosol] + H2O [cytosol] + Phosphatidylglycerophosphate (dihexadecanoyl, n-C16:0) [cytosol] → ADP [cytosol] + H+ [cytosol] + Phosphate [cytosol] + Phosphatidylglycerophosphate (dihexadecanoyl, n-C16:0) [periplasm]
   Genes: WP_020938932.1

102. Inorganic diphosphatase (one proton translocation) (periplasm), EC 3.6.1.1
   H2O [cytosol] + Diphosphate [cytosol] → 2 Phosphate [cytosol] + H+ [periplasm]
   Genes: WP_043476128.1

103. Na+/Propionate symporter (periplasm)
   Sodium [periplasm] + Propionate (n-C3:0) [periplasm] → Sodium [cytosol] + Propionate (n-C3:0) [cytosol]
   Genes: WP_020943509.1

104. L-Prolinylglycine (Pro-Gly) transport via ABC system (periplasm)
   ATP [cytosol] + H2O [cytosol] + L-Prolinylglycine [periplasm] → ADP [cytosol] + H+ [cytosol] + Phosphate [cytosol] + L-Prolinylglycine [cytosol]
   Genes: (WP_020939875.1 and WP_020942050.1 and WP_020942052.1 and WP_020942056.1 and WP_020942057.1) or (WP_020939875.1 and WP_020942050.1 and WP_020942056.1 and WP_020942057.1 and WP_020942365.1)

105. L-proline reversible transport via proton symport (periplasm)
   H+ [periplasm] + L-Proline [periplasm] ⇌ H+ [cytosol] + L-Proline [cytosol]
   Genes: WP_020939746.1

106. Na+/Proline-L symporter (periplasm)
   Sodium [periplasm] + L-Proline [periplasm] → Sodium [cytosol] + L-Proline [cytosol]
   Genes: WP_020943509.1

107. Psicoselysine transport via proton symport (periplasm)
   H+ [periplasm] + Psicoselysine [periplasm] → H+ [cytosol] + Psicoselysine [cytosol]
   Genes: WP_020938229.1

108. Putrescine transport via ABC system (periplasm), EC 3.6.3.31
   ATP [cytosol] + H2O [cytosol] + Putrescine [periplasm] → ADP [cytosol] + H+ [cytosol] + Phosphate [cytosol] + Putrescine [cytosol]
   Genes: WP_020937591.1 or (WP_020937934.1 and WP_020937957.1 and WP_020937958.1 and WP_020942539.1) or (WP_020937936.1 and WP_020937955.1 and WP_020937956.1 and WP_020937958.1) or (WP_020937956.1 and WP_020937957.1 and WP_020937958.1 and WP_020942537.1) or (WP_020937957.1 and WP_020937958.1 and WP_020942539.1 and WP_078614807.1) or (WP_020938018.1 and WP_020938020.1 and WP_020938021.1 and WP_043477476.1)

109. Putrescine transport in via proton symport
   H+ [periplasm] + Putrescine [periplasm] → H+ [cytosol] + Putrescine [cytosol]
   Genes: WP_020938503.1

110. D-ribose transport via ABC system (periplasm), EC 3.6.3.17
   ATP [cytosol] + H2O [cytosol] + D-Ribose [periplasm] → ADP [cytosol] + H+ [cytosol] + Phosphate [cytosol] + D-Ribose [cytosol]
   Genes: WP_043476289.1 or (WP_020937915.1 and WP_020937916.1 and WP_043477409.1)

111. Salmochelin S4 transport via ABC system periplasm
   ATP [cytosol] + H2O [cytosol] + Salmochelin-S4 [cytosol] → ADP [cytosol] + H+ [cytosol] + Phosphate [cytosol] + Salmochelin-S4 [periplasm]
   Genes: WP_020940207.1 or WP_020942340.1

112. Salicin transport via PEPPyr  periplasm
   Phosphoenolpyruvate [cytosol] + Salicin [periplasm] → Pyruvate [cytosol] + Salicin 6-phosphate [cytosol]

113. Shikimate transport in via proton symport (periplasm)
   H+ [periplasm] + Shikimate [periplasm] → H+ [cytosol] + Shikimate [cytosol]
   Genes: WP_020938376.1

114. Sulfoacetate transport via ABC system (periplasm)
   ATP [cytosol] + H2O [cytosol] + Sulfoacetate [periplasm] → ADP [cytosol] + H+ [cytosol] + Phosphate [cytosol] + Sulfoacetate [cytosol]
   Genes: (WP_020940082.1 and WP_020943549.1 and WP_020943551.1) or (WP_020942952.1 and WP_020942953.1 and WP_020942954.1)

115. D Tartrate facilitated transport periplasm
   D-tartrate [periplasm] ⇌ D-tartrate [cytosol]

116. Taurine transport via ABC system (periplasm), EC 3.6.3.36
   ATP [cytosol] + H2O [cytosol] + Taurine [periplasm] → ADP [cytosol] + H+ [cytosol] + Phosphate [cytosol] + Taurine [cytosol]
   Genes: WP_020942952.1 and WP_020942953.1 and WP_020942954.1

117. Thymidine transport in via proton symport (periplasm)
   H+ [periplasm] + Thymidine [periplasm] ⇌ H+ [cytosol] + Thymidine [cytosol]

118. Toluene transport via diffusion
   Toluene [periplasm] ⇌ Toluene [cytosol]

119. UHBZ1t LPAREN pp RPAREN
   H+ [periplasm] + 4-Hydroxybenzoate [periplasm] ⇌ 4-Hydroxybenzoate [cytosol] + H+ [cytosol]
   Genes: WP_020942406.1

120. Uracil transport in via proton symport (periplasm)
   H+ [periplasm] + Uracil [periplasm] → H+ [cytosol] + Uracil [cytosol]
   Genes: WP_020938806.1

121. Urea transport via facilitate diffusion (periplasm)
   Urea [periplasm] ⇌ Urea [cytosol]
   Genes: WP_020941209.1

122. Uridine transport in via proton symport (periplasm)
   H+ [periplasm] + Uridine [periplasm] ⇌ H+ [cytosol] + Uridine [cytosol]

123. 4-aminobutyrate transport in via proton symport (periplasm)
   4-Aminobutanoate [periplasm] + H+ [periplasm] → 4-Aminobutanoate [cytosol] + H+ [cytosol]
   Genes: WP_043475547.1

124. 4-aminobutyrate/glutamate antiport (periplasm)
   4-Aminobutanoate [cytosol] + L-Glutamate [periplasm] ⇌ L-Glutamate [cytosol] + 4-Aminobutanoate [periplasm]

125. L-arginine transport via ABC system (periplasm), EC 3.6.3.21
   ATP [cytosol] + H2O [cytosol] + L-Arginine [periplasm] → ADP [cytosol] + L-Arginine [cytosol] + H+ [cytosol] + Phosphate [cytosol]
   Genes: WP_020942193.1 and WP_052352183.1

126. Arginine/agmatine antiport (periplasm)
   Agmatine [cytosol] + L-Arginine [periplasm] ⇌ L-Arginine [cytosol] + Agmatine [periplasm]
   Genes: WP_020943439.1

127. L-arginine transport out via proton antiport (cytoplasm to periplasm)
   L-Arginine [cytosol] + H+ [periplasm] → H+ [cytosol] + L-Arginine [periplasm]
   Genes: WP_020938156.1

128. L-cysteine uptake via ABC system (periplasm), EC 3.6.3.21
   ATP [cytosol] + H2O [cytosol] + L-Cysteine [periplasm] → ADP [cytosol] + L-Cysteine [cytosol] + H+ [cytosol] + Phosphate [cytosol]
   Genes: WP_020942193.1 and WP_020942194.1 and WP_052352183.1

129. L-cysteine export via facilitated transport
   L-Cysteine [cytosol] → L-Cysteine [periplasm]
   Genes: WP_043475109.1

130. Glutathione export via ABC system (cytoplasm to periplasm)
   ATP [cytosol] + Reduced glutathione [cytosol] + H2O [cytosol] → ADP [cytosol] + H+ [cytosol] + Phosphate [cytosol] + Reduced glutathione [periplasm]
   Genes: WP_020942339.1

131. Reduced glutathione via ABC system (periplasm)
   ATP [cytosol] + H2O [cytosol] + Reduced glutathione [periplasm] → ADP [cytosol] + Reduced glutathione [cytosol] + H+ [cytosol] + Phosphate [cytosol]
   Genes: (WP_020938694.1 and WP_020939876.1 and WP_020942113.1 and WP_020942365.1) or (WP_020939876.1 and WP_020942113.1 and WP_020942365.1 and WP_043476383.1) or (WP_020939876.1 and WP_020942113.1 and WP_020942365.1 and WP_043476465.1)

132. L-lysine transport via ABC system (periplasm), EC 3.6.3.21
   ATP [cytosol] + H2O [cytosol] + L-Lysine [periplasm] → ADP [cytosol] + H+ [cytosol] + L-Lysine [cytosol] + Phosphate [cytosol]
   Genes: WP_020942193.1 and WP_052352183.1

133. L-lysine transport out via proton antiport (cytoplasm to periplasm)
   L-Lysine [cytosol] + H+ [periplasm] → H+ [cytosol] + L-Lysine [periplasm]
   Genes: WP_020937549.1 or WP_020938156.1

134. Melibiose transport in via symport (periplasm)
   H+ [periplasm] + Melibiose [periplasm] → H+ [cytosol] + Melibiose [cytosol]

135. Melibiose transport in via antiport (periplasm)
   Melibiose [cytosol] + H+ [periplasm] → H+ [cytosol] + Melibiose [periplasm]
   Genes: WP_020941073.1

136. Spermidine transport via ABC system (periplasm), EC 3.6.3.31
   ATP [cytosol] + H2O [cytosol] + Spermidine [periplasm] → ADP [cytosol] + H+ [cytosol] + Phosphate [cytosol] + Spermidine [cytosol]
   Genes: (WP_020937936.1 and WP_020937955.1 and WP_020937956.1 and WP_020937958.1) or (WP_020938018.1 and WP_020938020.1 and WP_020938021.1 and WP_043477476.1)

137. Spermidine transport out via proton antiport (periplasm)
   Spermidine [cytosol] + H+ [periplasm] → H+ [cytosol] + Spermidine [periplasm]
   Genes: WP_020939290.1

138. L-threonine efflux transport via proton antiport (periplasm)
   L-Threonine [cytosol] + H+ [periplasm] → H+ [cytosol] + L-Threonine [periplasm]
   Genes: WP_020940729.1

139. L-threonine reversible transport via proton symport (periplasm)
   H+ [periplasm] + L-Threonine [periplasm] ⇌ H+ [cytosol] + L-Threonine [cytosol]

Subsystem: Transport, Inner Membrane